Tetrahydrofolate interconversion in Oleiagrimonas soli

Class: One-carbon metabolism. Proteins placed by automatic annotation (unreviewed entries).

Member: glycine hydroxymethyltransferase (EC 2.1.2.1). Genes: glyA (LF63_0103695, A0A099CXV8)
  (6R)-5,10-methylene-5,6,7,8-tetrahydrofolate + glycine + H2O = (6S)-5,6,7,8-tetrahydrofolate + L-serine [RHEA:15481]
Member: methylenetetrahydrofolate reductase (NADH) (EC 1.5.1.54); methylenetetrahydrofolate reductase [NAD(P)H] (EC 1.5.1.20). Genes: LF63_0112815 (A0A099CTM1)
  (6S)-5-methyl-5,6,7,8-tetrahydrofolate + NAD(+) = (6R)-5,10-methylene-5,6,7,8-tetrahydrofolate + NADH + H(+) [RHEA:19821]
Member: methenyltetrahydrofolate cyclohydrolase (EC 3.5.4.9); methylenetetrahydrofolate dehydrogenase (NADP(+)) (EC 1.5.1.5). Genes: folD (LF63_0108235, A0A099CX09)
  (6R)-5,10-methenyltetrahydrofolate + H2O = (6R)-10-formyltetrahydrofolate + H(+) [RHEA:23700]
  (6R)-5,10-methylene-5,6,7,8-tetrahydrofolate + NADP(+) = (6R)-5,10-methenyltetrahydrofolate + NADPH [RHEA:22812]
